DNA replication in Listeria grandensis FSL F6-0971

Class: Genetic information processing. Proteins placed by automatic annotation (unreviewed entries).

Member: ribonucleoside-diphosphate reductase (EC 1.17.4.1). Genes: nrdF (PGRAN_04531, W7BHQ0), PGRAN_04536 (W7BMR2)
  a 2'-deoxyribonucleoside 5'-diphosphate + [thioredoxin]-disulfide + H2O = a ribonucleoside 5'-diphosphate + [thioredoxin]-dithiol [RHEA:23252]
